Fatty acid synthesis in Loktanella koreensis DSM 17925
Subsystem of EMBL GEMs Loktanella koreensis DSM 17925, a genome-scale metabolic model of Loktanella koreensis DSM 17925. It holds 3 reactions and 2 genes.
The model file names no subsystems; reactions are grouped by the subsystem or pathway that their identifiers have in BiGG, VMH, KEGG or MetaCyc, so a group may be only a fragment of its pathway.

reaction | equation | compartment | EC | gene rule | PMID
KAS13: B-ketoacyl synthetase (octadecanoate) | Acetyl-CoA + 23 H+ + 8 Malonyl-CoA + 16 NADPH → 8 CO2 + 9 CoA + 7 H2O + 16 NADP+ + Octadecanoate (n-C18:0) | cytosol | 2.3.1.41 | WP_089990716.1 and WP_089990834.1 | -
KAS17: B-ketoacyl synthetase (n-C18:1) | Acetyl-CoA + 22 H+ + 8 Malonyl-CoA + 15 NADPH → 8 CO2 + 9 CoA + 7 H2O + 15 NADP+ + Octadecenoate (n-C18:1) | cytosol | - | WP_089990716.1 and WP_089990834.1 | -
KAS7: B-ketoacyl synthetase (n-C16:1) | Acetyl-CoA + 19 H+ + 7 Malonyl-CoA + 13 NADPH → 7 CO2 + 8 CoA + 6 H2O + Hexadecenoate (n-C16:1) + 13 NADP+ | cytosol | - | WP_089990716.1 and WP_089990834.1 | -

Genes: WP_089990716.1, WP_089990834.1